A KEGG organism pathway
Organism: Campylobacter insulaenigrae (Prokaryotes > Bacteria > Campylobacterota > Campylobacter)
The steps and any description are KEGG's general ones. This genome's genes are matched to them by orthology.

[Genes]
- htpG (CINS_0682): chaperone protein HtpG [K04079]
- CINS_0125: tRNA-Met [K14230]
- CINS_0527: tRNA-Met [K14230]
- CINS_0582: tRNA-Met [K14230]
- dnaK (CINS_0903): DnaK system heat shock chaperone [K04043]
- groEL (CINS_0998): 60 kD chaperonin (cpn60) [K04077; EC 5.6.1.7]

This pathway is Integrated stress response (ISR) signaling pathway - Campylobacter insulaenigrae.
KEGG pathway cis04156
Class: Cellular Processes > Cell growth and death
